L-isoleucine biosynthesis in Erythrobacter neustonensis

Class: Amino-acid biosynthesis. Proteins placed by automatic annotation (unreviewed entries).

Sub-pathway: L-isoleucine from 2-oxobutanoate
Step 1 of 4: acetolactate synthase (EC 2.2.1.6). Genes: A9D12_11680 (A0A192D637), A9D12_11685 (A0A192D986)
  2 pyruvate + H(+) = (2S)-2-acetolactate + CO2 [RHEA:25249]
Step 2 of 4: ketol-acid reductoisomerase (NADP(+)) (EC 1.1.1.86); ketol-acid reductoisomerase [NAD(P)(+)] (EC 1.1.1.383). Genes: ilvC (A9D12_11675, A0A192D5W2)
  (2R)-2,3-dihydroxy-3-methylbutanoate + NADP(+) = (2S)-2-acetolactate + NADPH + H(+) [RHEA:22068]
  (2R,3R)-2,3-dihydroxy-3-methylpentanoate + NADP(+) = (S)-2-ethyl-2-hydroxy-3-oxobutanoate + NADPH + H(+) [RHEA:13493]
Step 3 of 4: dihydroxy-acid dehydratase (EC 4.2.1.9). Genes: ilvD (A9D12_12870, A0A192D742)
  (2R)-2,3-dihydroxy-3-methylbutanoate = 3-methyl-2-oxobutanoate + H2O [RHEA:24809]
  (2R,3R)-2,3-dihydroxy-3-methylpentanoate = (S)-3-methyl-2-oxopentanoate + H2O [RHEA:27694]
Step 4 of 4: branched-chain-amino-acid transaminase (EC 2.6.1.42). Genes: A9D12_14005 (A0A192D5V9)
  L-valine + 2-oxoglutarate = 3-methyl-2-oxobutanoate + L-glutamate [RHEA:24813]
  L-isoleucine + 2-oxoglutarate = (S)-3-methyl-2-oxopentanoate + L-glutamate [RHEA:24801]
  L-leucine + 2-oxoglutarate = 4-methyl-2-oxopentanoate + L-glutamate [RHEA:18321]
